MapMan bin: Photosynthesis > photophosphorylation > photosystem II > assembly > assembly factor (TerC)
Species: Cucumis sativus L.
Database: MapMan bin assignment (PLAZA 5.0)
Identifier: 1.1.1.3.17
Parent bin: Photosynthesis > photophosphorylation > photosystem II > assembly

Genes assigned to this bin (1):
- CsaV3_4G024440
